# Polyamine metabolism > polyamine conjugation

Organism: Amborella trichopoda
Source: MapMan bin assignment (PLAZA 5.0)

Polyamine metabolism > polyamine conjugation > polyamine N-acetyltransferase (NATA) (2):
ATR0680G063, ATR1149G016

Identifier: 8.4
Parent bin: Polyamine metabolism
Child terms with annotated genes: Polyamine metabolism > polyamine conjugation > polyamine N-acetyltransferase (NATA) (2)
